Pathway: Acarbose and validamycin biosynthesis - Paracidovorax citrulli
KEGG pathway aav00525
Organism: Paracidovorax citrulli (Prokaryotes > Bacteria > Betaproteobacteria > Paracidovorax)
Projected from a reference pathway through KEGG orthologs, so not all of it need apply to this organism.
Class: Metabolism > Biosynthesis of other secondary metabolites

Reactions:
- D-Glucose 1-phosphate => dTDP-glucose. dTTP + D-Glucose 1-phosphate <=> Diphosphate + dTDP-glucose (R02328, EC 2.7.7.24). Catalysed by glucose-1-phosphate thymidylyltransferase: Aave_4164.
- dTDP-glucose => dTDP-4-oxo-6-deoxy-D-glucose. dTDP-glucose <=> dTDP-4-oxo-6-deoxy-D-glucose + H2O (R06513, EC 4.2.1.46). Catalysed by dTDP-glucose 4,6-dehydratase: Aave_4166.

Compounds on the reference map, across all species:
D-Glucose 1-phosphate; dTDP-glucose; dTDP-4-amino-4,6-dideoxy-D-glucose; Acarbose; dTDP-4-oxo-6-deoxy-D-glucose; Validamycin A; 2-epi-5-epi-Valiolone; 2-epi-5-epi-Valiolone 7-phosphate; 5-epi-Valiolone 7-phosphate; 5-epi-Valiolone; 2-Keto-5-epi-valiolone; Valienone; Valienone 7-phosphate; Salbostatin; Cetoniacytone A; Validoxylamine A; alpha-D-Sedoheptulopyranose 7-phosphate; Acarbose 7IV-phosphate; 5-epi-Valiolol 7-phosphate; 1-epi-Valienol 7-phosphate; 1,7-Diphospho-1-epi-valienol; NDP-1-epi-valienol 7-phosphate; dTDP-acarviose-7-phosphate; 1-epi-Valienol 1-phosphate; NDP-1-epi-valienol; Salbostatin 6'-phosphate; Validamine 7-phosphate; Validone 7-phosphate; Validoxylamine A 7'-phosphate; 2-Amino-5-epi-valiolone; 2-Aminovalienone; Cetoniacytone B; Validamycin B; Valienol 1-phosphate; GDP-valienol; Valienol 7-phosphate

Related pathways:
- Pentose phosphate pathway; Amino sugar and nucleotide sugar metabolism
